Pathway: Glyoxylate and dicarboxylate metabolism - Bacteroides xylanisolvens
KEGG pathway bxy00630
Organism: Bacteroides xylanisolvens (Prokaryotes > Bacteria > Bacteroidota > Bacteroides)
Projected from a reference pathway through KEGG orthologs, so not all of it need apply to this organism.
Class: Metabolism > Carbohydrate metabolism

[Glyoxylate cycle (module M00012, partly present)]
1) Acetyl-CoA + Oxaloacetate <=> Citrate. Citrate + CoA <=> Acetyl-CoA + H2O + Oxaloacetate (R00351, EC 2.3.3.1, 2.3.3.5). Catalysed by citrate synthase: BXY_12330.
2) Citrate <=> cis-Aconitate. Citrate <=> cis-Aconitate + H2O (R01325, EC 4.2.1.3). Catalysed by aconitate hydratase: BXY_12310.
3) cis-Aconitate <=> Isocitrate. Isocitrate <=> cis-Aconitate + H2O (R01900, EC 4.2.1.3). Catalysed by aconitate hydratase: BXY_12310.
4) Isocitrate => Glyoxylate. Reaction R00479. No gene is listed for this step.
5) Acetyl-CoA + Glyoxylate => (S)-Malate. Reaction R00472 or R00473 then R10612. No gene is listed for this step.
6) (S)-Malate <=> Oxaloacetate. (S)-Malate + NAD+ <=> Oxaloacetate + NADH + H+ (R00342, EC 1.1.1.37). Catalysed by malate dehydrogenase: BXY_30180, BXY_17090.

[Propanoyl-CoA metabolism, propanoyl-CoA => succinyl-CoA (module M00741, partly present)]
1) Propanoyl-CoA => (S)-Methylmalonyl-CoA. ATP + Propanoyl-CoA + HCO3- <=> ADP + Orthophosphate + (S)-Methylmalonyl-CoA (R01859, EC 6.4.1.3). Catalysed by propionyl-CoA carboxylase beta subunit: BXY_14020, BXY_44570.
2) (S)-Methylmalonyl-CoA => (R)-Methylmalonyl-CoA. (R)-Methylmalonyl-CoA <=> (S)-Methylmalonyl-CoA (R02765, EC 5.1.99.1). Catalysed by methylmalonyl-CoA/ethylmalonyl-CoA epimerase: BXY_46850.
3) (R)-Methylmalonyl-CoA <=> Succinyl-CoA (R00833, EC 5.4.99.2). Catalysed by methylmalonyl-CoA mutase: BXY_12020, BXY_12030.

[Further reactions]
(2S)-Ethylmalonyl-CoA <=> (2R)-Ethylmalonyl-CoA (R09979, EC 5.1.99.1). Catalysed by methylmalonyl-CoA/ethylmalonyl-CoA epimerase: BXY_46850.
2-Phosphoglycolate => Glycolate. 2-Phosphoglycolate + H2O <=> Glycolate + Orthophosphate (R01334, EC 3.1.3.18). Catalysed by phosphoglycolate phosphatase: BXY_32880, BXY_34280.
Glycine => L-Serine. 5,10-Methylenetetrahydrofolate + Glycine + H2O <=> Tetrahydrofolate + L-Serine (R00945, EC 2.1.2.1). Catalysed by glycine hydroxymethyltransferase: BXY_02890.
Hydroxypyruvate => D-Glycerate. D-Glycerate + NAD+ <=> Hydroxypyruvate + NADH + H+ (R01388, EC 1.1.1.29). Catalysed by glycerate dehydrogenase: BXY_07900.
Glycine => Ammonia. Glycine + Tetrahydrofolate + NAD+ <=> 5,10-Methylenetetrahydrofolate + Ammonia + CO2 + NADH + H+ (R01221, EC 1.4.1.27). Catalysed by dihydrolipoyl dehydrogenase: BXY_15190, BXY_23280; glycine cleavage system T protein (aminomethyltransferase): BXY_36950; glycine cleavage system H protein: BXY_17030.
Glycolate <=> Glyoxylate. Glycolate + NAD+ <=> Glyoxylate + NADH + H+ (R00717, EC 1.1.1.29). Catalysed by glycerate dehydrogenase: BXY_07900.
L-Glutamate => L-Glutamine. ATP + L-Glutamate + Ammonia <=> ADP + Orthophosphate + L-Glutamine (R00253, EC 6.3.1.2). Catalysed by glutamine synthetase: BXY_34630, BXY_06150.
D-Glycerate => 2-Phospho-D-glycerate. D-Glycerate + ATP <=> 2-Phospho-D-glycerate + ADP (R08572, EC 2.7.1.165). Catalysed by glycerate 2-kinase: BXY_19440.
Acetate => Acetyl-CoA. ATP + Acetate + CoA <=> AMP + Diphosphate + Acetyl-CoA (R00235, EC 6.2.1.1). Catalysed by acetyl-CoA synthetase: BXY_48060.
4-Hydroxy-2-oxoglutarate <=> Pyruvate + Glyoxylate (R00470, EC 4.1.3.42). Catalysed by 2-dehydro-3-deoxyphosphogluconate aldolase / (4S)-4-hydroxy-2-oxoglutarate aldolase: BXY_00570.
N-Formylderivatives => Formate. 10-Formyltetrahydrofolate + H2O <=> Formate + Tetrahydrofolate (R00944, EC 3.5.1.10). Catalysed by formyltetrahydrofolate deformylase: BXY_43550.
Ethylene glycol <=> Glycolaldehyde. Ethylene glycol + NAD+ <=> Glycolaldehyde + NADH + H+ (R01781, EC 1.1.1.77). Catalysed by lactaldehyde reductase: BXY_48200.

[Compounds on the reference map, across all species]
Oxygen; CO2; Ammonia; Pyruvate; Acetyl-CoA; L-Glutamate; 2-Oxoglutarate; Hydrogen peroxide; Acetate; Oxaloacetate; Glycine; Succinate; Glyoxylate; Formate; L-Glutamine; L-Serine; Succinyl-CoA; Propanoyl-CoA; Glycerone phosphate; Butanoyl-CoA; (S)-Malate; Citrate; Glycolate; Hydroxypyruvate; 3-Phospho-D-glycerate; Oxalate; D-Glycerate; Glycolaldehyde; Isocitrate; Oxalyl-CoA; Acetoacetyl-CoA; cis-Aconitate; meso-Tartaric acid; 2-Phospho-D-glycerate; (S)-Methylmalonyl-CoA; Formyl-CoA; Crotonoyl-CoA; Pentanoyl-CoA; (R,R)-Tartaric acid; Dihydroxyfumarate; 2-Phosphoglycolate; 4-Hydroxy-2-oxoglutarate; 2-Hydroxy-3-oxopropanoate; D-Ribulose 1,5-bisphosphate; (R)-Methylmalonyl-CoA; Ethylene glycol; Mesaconate; 3-Ethylmalate; 3-Oxalomalate; 3-Propylmalate; Formyl phosphate; 2-Hydroxy-3-oxoadipate; 2-Hydroxy-3-oxosuccinate; trans-2,3-Epoxysuccinate; (R)-3-Hydroxybutanoyl-CoA; L-threo-3-Methylaspartate; L-Malyl-CoA; L-erythro-3-Methylmalyl-CoA; 2-Methylfumaryl-CoA; N-Formylderivatives; (2S)-Ethylmalonyl-CoA; (2S)-Methylsuccinyl-CoA; (2R)-Ethylmalonyl-CoA; D-Ribulose 1-phosphate

[Related pathways]
Glycolysis / Gluconeogenesis; Citrate cycle (TCA cycle); Pentose phosphate pathway; Ascorbate and aldarate metabolism; Purine metabolism; Alanine, aspartate and glutamate metabolism; Glycine, serine and threonine metabolism; Pyruvate metabolism; Carbon fixation by Calvin cycle; Vitamin B6 metabolism; Nitrogen metabolism
